Organism: Bifidobacterium catulorum. Proteins placed by automatic annotation (unreviewed entries).

Sub-pathway: N(2)-acetyl-L-ornithine from L-glutamate
Step 1 of 4: amino-acid N-acetyltransferase (EC 2.3.1.1); glutamate N-acetyltransferase (EC 2.3.1.35). Genes: argJ (DF200_03330, A0A2U2MTQ8)
  L-glutamate + acetyl-CoA = N-acetyl-L-glutamate + CoA + H(+) [RHEA:24292]
  N(2)-acetyl-L-ornithine + L-glutamate = N-acetyl-L-glutamate + L-ornithine [RHEA:15349]
Step 2 of 4: acetylglutamate kinase (EC 2.7.2.8). Genes: argB (DF200_03325, A0A2U2MTQ3)
  N-acetyl-L-glutamate + ATP = N-acetyl-L-glutamyl 5-phosphate + ADP [RHEA:14629]
Step 3 of 4: N-acetyl-gamma-glutamyl-phosphate reductase (EC 1.2.1.38). Genes: argC (DF200_03335, A0A2U2MTQ4)
  N-acetyl-L-glutamate 5-semialdehyde + phosphate + NADP(+) = N-acetyl-L-glutamyl 5-phosphate + NADPH + H(+) [RHEA:21588]
Step 4 of 4: acetylornithine transaminase (EC 2.6.1.11). Genes: argD (DF200_03320, A0A2U2MTR8)
  N(2)-acetyl-L-ornithine + 2-oxoglutarate = N-acetyl-L-glutamate 5-semialdehyde + L-glutamate [RHEA:18049]

Sub-pathway: carbamoyl phosphate from bicarbonate
Step 1 of 1: carbamoyl-phosphate synthase (glutamine-hydrolyzing) (EC 6.3.5.5). Genes: carA (DF200_08360, A0A2U2MR22)
  hydrogencarbonate + L-glutamine + 2 ATP + H2O = carbamoyl phosphate + L-glutamate + 2 ADP + phosphate + 2 H(+) [RHEA:18633]
  L-glutamine + H2O = L-glutamate + NH4(+) [RHEA:15889]
Step 1 of 1: carbamoyl-phosphate synthase (glutamine-hydrolyzing) (EC 6.3.5.5); carbamoyl-phosphate synthase (ammonia) (EC 6.3.4.16). Genes: carB (DF200_08355, A0A2U2MR16)
  hydrogencarbonate + L-glutamine + 2 ATP + H2O = carbamoyl phosphate + L-glutamate + 2 ADP + phosphate + 2 H(+) [RHEA:18633]
  hydrogencarbonate + NH4(+) + 2 ATP = carbamoyl phosphate + 2 ADP + phosphate + 2 H(+) [RHEA:18029]

Sub-pathway: L-arginine from L-ornithine and carbamoyl phosphate
Step 2 of 3: argininosuccinate synthase (EC 6.3.4.5). Genes: argG (DF200_03305, A0A2U2MTV6)
  L-citrulline + L-aspartate + ATP = 2-(N(omega)-L-arginino)succinate + AMP + diphosphate + H(+) [RHEA:10932]
Step 3 of 3: argininosuccinate lyase (EC 4.3.2.1). Genes: argH (DF200_03250, A0A2U2MTN4)
  2-(N(omega)-L-arginino)succinate = fumarate + L-arginine [RHEA:24020]

Not placed at a step:
Other members. Genes: argR (DF200_03310, A0A2U2MTU5)

Pathway: L-arginine biosynthesis (amino-acid biosynthesis) in Bifidobacterium catulorum.
